Other glycan degradation - Kwoniella newhampshirensis
KEGG pathway kne00511
Organism: Kwoniella newhampshirensis (Eukaryotes > Fungi > Basidiomycetes > Tremellomycetes)
Derived from the reference map by orthology, which does not show that the pathway is active here.
Class: Metabolism > Glycan biosynthesis and metabolism

Genes:
- IAR55_004292 (92181550): alpha-mannosidase [K01191; EC 3.2.1.24]
- IAR55_006372 (92183630): beta-mannosidase [K01192; EC 3.2.1.25]
- IAR55_001362 (92178621): alpha-L-fucosidase [K01206; EC 3.2.1.51]
- IAR55_007053 (92184311): hexosaminidase [K12373; EC 3.2.1.52]
